One subsystem of AGORA2 Blautia faecis ERR2221099, a genome-scale metabolic model of Blautia faecis ERR2221099, version 2.01: 11 reactions and 14 genes.

1. N-Acetylglucosamine 2-Epimerase, EC 5.1.3.8
   N-acetyl-D-glucosamine <-> N-acetyl-D-mannosamine  (cytosol)
   Genes: ERR2221099.contigs.RAST.CDS.1961

2. UDP-N-acetyl-D-glucosamine 2-epimerase (Hydrolysis), EC 3.2.1.183, 5.1.3.14, 5.1.3.7
   Water + UDP-N-acetyl-alpha-D-glucosamine(2-) <-> N-acetyl-D-mannosamine + proton + UDP  (cytosol)
   Genes: ERR2221099.contigs.RAST.CDS.232 or ERR2221099.contigs.RAST.CDS.198

3. N-Acetylglucosamine-6-Phosphate Deacetylase, EC 3.5.1.25
   N-acetyl-D-glucosamine 6-phosphate(2-) + Water -> Acetate + D-Glucosamine 6-phosphate  (cytosol)
   Genes: ERR2221099.contigs.RAST.CDS.3209

4. Glucosamine-6-Phosphate Deaminase, EC 3.5.99.6
   D-Glucosamine 6-phosphate + Water -> D-Fructose 6-phosphate + Ammonium  (cytosol)
   Genes: ERR2221099.contigs.RAST.CDS.3885

5. Glutamine-Fructose-6-Phosphate Transaminase, EC 2.6.1.16
   D-Fructose 6-phosphate + L-glutamine -> D-Glucosamine 6-phosphate + L-glutamate  (cytosol)
   Genes: ERR2221099.contigs.RAST.CDS.801 or ERR2221099.contigs.RAST.CDS.229

6. UDP-N-Acetylglucosamine Diphosphorylase, EC 2.7.7.23
   N-Acetyl-D-glucosamine 1-phosphate + proton + UTP -> Diphosphate + UDP-N-acetyl-alpha-D-glucosamine(2-)  (cytosol)
   Genes: unknown gene and ERR2221099.contigs.RAST.CDS.3241

7. UDP-N-acetylglucosamine 2-epimerase, EC 5.1.3.14
   UDP-N-acetyl-alpha-D-glucosamine(2-) <-> UDP-N-acetyl-D-mannosamine  (cytosol)
   Genes: ERR2221099.contigs.RAST.CDS.232 or ERR2221099.contigs.RAST.CDS.198

8. beta-1,4-N-acetylmannosaminyltransferase, EC 2.4.1.187
   UDP-N-acetyl-D-mannosamine + Undecaprenyl diphospho N-acetyl-glucosamine <-> N-Acetyl-beta-D-mannosaminyl-1,4-N-acetyl-D- glucosaminyldiphosphoundecaprenol + proton + UDP  (cytosol)

9. UDP-N-Acetylglucosamine 4-Epimerase, EC 5.1.3.7
   UDP-N-acetyl-alpha-D-glucosamine(2-) <-> UDP-N-acetyl-D-galactosamine(2-)  (cytosol)
   Genes: ERR2221099.contigs.RAST.CDS.1195 or ERR2221099.contigs.RAST.CDS.322 or ERR2221099.contigs.RAST.CDS.3898

10. UDP-N-acetylglucosamine 1-carboxyvinyltransferase (EC 2.5.1.7)
   Phosphoenolpyruvate + UDP-N-acetyl-alpha-D-glucosamine(2-) <-> hydrogenphosphate + UDP-N-acetyl-3-O-(1-carboxyvinyl)-D-glucosamine  (cytosol)
   Genes: ERR2221099.contigs.RAST.CDS.3562 or ERR2221099.contigs.RAST.CDS.554

11. UDPgalactopyranose mutase, EC 5.4.99.9
   UDP-D-galactose(2-) -> UDP-D-galacto-1,4-furanose  (cytosol)
   Genes: ERR2221099.contigs.RAST.CDS.1298

Genes: ERR2221099.contigs.RAST.CDS.1961, ERR2221099.contigs.RAST.CDS.3209, ERR2221099.contigs.RAST.CDS.3885, ERR2221099.contigs.RAST.CDS.801, ERR2221099.contigs.RAST.CDS.229, ERR2221099.contigs.RAST.CDS.232, ERR2221099.contigs.RAST.CDS.198, ERR2221099.contigs.RAST.CDS.1195, ERR2221099.contigs.RAST.CDS.322, ERR2221099.contigs.RAST.CDS.3898, ERR2221099.contigs.RAST.CDS.3562, ERR2221099.contigs.RAST.CDS.554, ERR2221099.contigs.RAST.CDS.3241, ERR2221099.contigs.RAST.CDS.1298

Subsystem: Aminosugar metabolism